A KEGG organism pathway
Organism: Siccibacter colletis (Prokaryotes > Bacteria > Enterobacteria > Siccibacter)
Genes are placed on KEGG's reference pathway by orthology. The organism may not use every step.

Reactions:
* O-1-Alk-1-enyl-2-acyl-sn-glycero-3-phosphoethanolamine => 1-(1-Alkenyl)-sn-glycero-3-phosphoethanolamine. O-1-Alk-1-enyl-2-acyl-sn-glycero-3-phosphoethanolamine + H2O <=> 1-(1-Alkenyl)-sn-glycero-3-phosphoethanolamine + Carboxylate (R07379, EC 3.1.1.4). Catalysed by phospholipase A1/A2: pldA (KFZ77_18915).
* 1-Radyl-2-acyl-sn-glycero-3-phosphocholine => 1-Organyl-2-lyso-sn-glycero-3-phosphocholine. 1-Radyl-2-acyl-sn-glycero-3-phosphocholine + H2O <=> 1-Organyl-2-lyso-sn-glycero-3-phosphocholine + Carboxylate (R07387, EC 3.1.1.4). Catalysed by phospholipase A1/A2: pldA.

Name of this pathway: Ether lipid metabolism - Siccibacter colletis
KEGG pathway scol00565
Class: Metabolism > Lipid metabolism
